Organism: Mesoterricola silvestris W79, genome GCF_030295405.1 (Acidobacteriota); 6 of 8 orthologous groups of one pathway present.

- UbiE, Ubiquinone/menaquinone biosynthesis C-methylase UbiE/MenG (COG2226): R2J76_RS03240 (WP_316414348.1, 483 aa), R2J76_RS06925 (WP_316415091.1, 278 aa), R2J76_RS08735 (WP_316415461.1, 306 aa), R2J76_RS11970 (WP_316411826.1, 285 aa), R2J76_RS12755 (WP_316411992.1, 237 aa), R2J76_RS13985 (WP_316412248.1, 187 aa), R2J76_RS17320 (WP_316412903.1, 230 aa), R2J76_RS17860 (WP_316413008.1, 241 aa), R2J76_RS19725 (WP_316413375.1, 286 aa), R2J76_RS20280 (WP_316413488.1, 284 aa)
- BioF, 7-keto-8-aminopelargonate synthetase (COG0156; EC 2.3.1.47): R2J76_RS04465 (WP_316414601.1, 389 aa), R2J76_RS11515 (WP_316411736.1, 395 aa), R2J76_RS12580 (WP_316411958.1, 417 aa)
  6-carboxyhexanoyl-[ACP] + L-alanine + H(+) = (8S)-8-amino-7-oxononanoate + holo-[ACP] + CO2
- BioA, Adenosylmethionine-8-amino-7-oxononanoate aminotransferase (COG0161; EC 2.6.1.62): R2J76_RS04485 (WP_316414605.1, 435 aa)
  (8S)-8-amino-7-oxononanoate + S-adenosyl-L-methionine = S-adenosyl-4-methylsulfanyl-2-oxobutanoate + (7R,8S)-7,8-diammoniononanoate
- BioD, Dethiobiotin synthetase (COG0132; EC 6.3.3.3): R2J76_RS04480 (WP_316414604.1, 208 aa)
  (7R,8S)-7,8-diammoniononanoate + CO2 + ATP = (4R,5S)-dethiobiotin + ADP + phosphate + 3 H(+)
- BioB, Biotin synthase (COG0502; EC 2.8.1.6): R2J76_RS04460 (WP_316414600.1, 313 aa), R2J76_RS11810 (WP_316411794.1, 332 aa), R2J76_RS13760 (WP_316412204.1, 344 aa)
  (4R,5S)-dethiobiotin + (sulfur carrier)-SH + 2 reduced [2Fe-2S]-[ferredoxin] + 2 S-adenosyl-L-methionine = (sulfur carrier)-H + biotin + 2 5'-deoxyadenosine + 2 L-methionine + 2 oxidized [2Fe-2S]-[ferredoxin]
- BirA2, Biotin-protein ligase (COG0340; EC 6.3.4.15): R2J76_RS07310 (WP_316415170.1, 224 aa)
  biotin + L-lysyl-[protein] + ATP = N(6)-biotinyl-L-lysyl-[protein] + AMP + diphosphate + H(+)
Not found in this genome: CypX (COG2124), BioW (COG1424)

Pathway or system: Biotin biosynthesis.
